One subsystem of Path2Models BMID000000140887, a genome-scale metabolic model of Monosiga brevicollis MX1: 1 reaction and 1 gene.
The model assigns no subsystems; reactions are grouped by the KEGG pathway of their KEGG reaction, so a group may be only a fragment of its pathway. Arrows are two-way because the pipeline did not curate directions.

1. sedoheptulose-7-phosphate:D-glyceraldehyde-3-phosphate glycolaldehydetransferase, EC 2.2.1.-, 2.2.1.1
   sedoheptulose 7-phosphate(2-) + 1-deoxy-1-imino-D-erythrose 4-phosphate ⇌ 3-amino-3-deoxy-D-fructose 6-phosphate + D-ribose 5-phosphate  (intracellular)
   Genes: MONBRDRAFT_20362

Subsystem: Biosynthesis of ansamycins